Organism: Acinetobacter pseudolwoffii. Proteins placed by automatic annotation (unreviewed entries).

Sub-pathway: 1-deoxy-D-xylulose 5-phosphate from D-glyceraldehyde 3-phosphate and pyruvate
Step 1 of 1: 1-deoxy-D-xylulose-5-phosphate synthase (EC 2.2.1.7). Genes: dxs (F906_00217, N9KWA3)
  D-glyceraldehyde 3-phosphate + pyruvate + H(+) = 1-deoxy-D-xylulose 5-phosphate + CO2 [RHEA:12605]

Pathway: 1-deoxy-D-xylulose 5-phosphate biosynthesis (metabolic intermediate biosynthesis) in Acinetobacter pseudolwoffii.
